L-histidine degradation into L-glutamate in Rhizobium mesoamericanum STM3625

Class: Amino-acid degradation. Proteins placed by automatic annotation (unreviewed entries).

Sub-pathway: N-formimidoyl-L-glutamate from L-histidine
Step 1 of 3: histidine ammonia-lyase (EC 4.3.1.3). Genes: hutH (BN77_p11420, K0Q5N9)
  L-histidine = trans-urocanate + NH4(+) [RHEA:21232]
Step 2 of 3: urocanate hydratase (EC 4.2.1.49). Genes: hutU (BN77_1228, K0PWI8), hutU (BN77_p11418, K0Q385)
  4-imidazolone-5-propanoate = trans-urocanate + H2O [RHEA:13101]
Step 3 of 3: imidazolonepropionase (EC 3.5.2.7). Genes: hutI (BN77_p11421, K0Q2I2)
  4-imidazolone-5-propanoate + H2O = N-formimidoyl-L-glutamate [RHEA:23660]
